adenosine ribonucleotides de novo biosynthesis

Organism: Panicum virgatum
Source: SwitchgrassCyc enzyme list, placed on PMN pathways by enzyme name (computationally predicted pathway/genome database)

Reactions in order:
1. L-aspartate + IMP + GTP => adenylosuccinate + phosphate + GDP + 2 H+ (EC 6.3.4.4; ADENYLOSUCCINATE-SYNTHASE-RXN)
   enzyme: adenylosuccinate synthetase, encoded by Pavir.8KG026900, Pavir.9KG038400, Pavir.8NG035300, Pavir.9NG726800
2. adenylosuccinate => AMP + fumarate (EC 4.3.2.2; AMPSYN-RXN)
   enzyme: adenylosuccinate lyase, encoded by Pavir.9KG420100, Pavir.9NG612400
3. ATP + AMP <=> 2 ADP (EC 2.7.4.3; ADENYL-KIN-RXN)
   enzyme: adenylate kinase, encoded by Pavir.7KG383200, Pavir.6NG019700, Pavir.6NG170300, Pavir.6NG190603, Pavir.2KG234700, Pavir.6NG012000, Pavir.9KG571100, Pavir.3NG056100, Pavir.6KG226112, Pavir.6KG006500, Pavir.6KG021200, Pavir.3KG070900, Pavir.7NG434300, Pavir.9NG758700, Pavir.2NG278300

Genes (21): Pavir.8KG026900, Pavir.9KG038400, Pavir.8NG035300, Pavir.9NG726800, Pavir.9KG420100, Pavir.9NG612400, Pavir.7KG383200, Pavir.6NG019700, Pavir.6NG170300, Pavir.6NG190603, Pavir.2KG234700, Pavir.6NG012000, Pavir.9KG571100, Pavir.3NG056100, Pavir.6KG226112, Pavir.6KG006500, Pavir.6KG021200, Pavir.3KG070900, Pavir.7NG434300, Pavir.9NG758700, Pavir.2NG278300

Identifier: PWY-7219
Pathway class: Purine Riboucleotide De Novo Biosynthesis
Part of: superpathway of purine nucleotides de novo biosynthesis I; superpathway of adenosine nucleotides de novo biosynthesis I
Linked pathways: IMP -> Inosine-5'-phosphate Biosynthesis; L-aspartate -> L-aspartate biosynthesis; ADP -> ATP biosynthesis -> adenosine deoxyribonucleotides de novo biosynthesis I
Evidence in the reference record: experimental

Summary (from the reference record of this pathway):
The first purine nucleotide that is synthesized de novo is IMP (IMP). IMP is converted to adenylo-succinate by the enzyme adenylosuccinate synthetase, and the later is converted to the first adenosine nucleotide, AMP (AMP), by the action of adenylosuccinate lyase. AMP is phosphorylated to ADP and subsequently to ATP. The first reaction is catalyzed by adenylate kinase. Reactions that convert ADP to ATP are numerous and found in multiple pathways, including fueling pathways such as anaerobic respiration, TCA-cycle based aerobic respiration, fermentation, and glycolysis. However, a major source for this conversion is the ATP synthase complex, which is membrane bound and utilizes the proton gradient across membranes to phosphorylate ADP. This is the reaction depicted in this pathway. ADP can also be converted to the deoxy form. In bacterial systems genetic studies indicate that the majority of de novo purine biosynthetic genes are unlinked but may act as a single unit of regulation controlled by the `purR' repressor protein [PMID 2404765].
